Pkdcc
Organism: Mus musculus (translated from human by orthology)
Evidence: text mining, prediction, high-throughput screens or automatic expansion of pathway diagrams; not curated as such by hand
Identifier: Q5RJI4
Protein name: Extracellular tyrosine-protein kinase PKDCC

Text-mined or predicted regulation:
- Transcription factors without a cited paper, each regulates transcription of Pkdcc: Arid2, Cdx2, Tcf4 [ReMap, DoRothEA confidence D]; Cebpa, Ctcf, E2f1, Esr1, Gata2, Hnf4a, Stat1, Tfap2c [PAZAR, DoRothEA confidence D]; Egr1 [HOCOMOCO, PAZAR, DoRothEA confidence C]; Foxa1 [ENCODE-proximal, PAZAR, DoRothEA confidence D]; Gata6 [ARACNe-GTEx, ReMap, DoRothEA confidence C]; Prdm14 [PAZAR, ReMap, DoRothEA confidence B]